Hexose metabolism in Papilio machaon

Class: Carbohydrate metabolism. Proteins placed by automatic annotation (unreviewed entries).

Member: aldose 1-epimerase (EC 5.1.3.3). Genes: RR48_03217 (A0A0N1IEM2)
  alpha-D-glucose = beta-D-glucose [RHEA:10264]
  alpha-D-galactose = beta-D-galactose [RHEA:28675]
Member: hexokinase (EC 2.7.1.1); glucokinase (EC 2.7.1.2). Genes: RR48_04001 (A0A0N1IBF8)
  D-glucose + ATP = D-glucose 6-phosphate + ADP + H(+) [RHEA:17825]
  a D-hexose + ATP = a D-hexose 6-phosphate + ADP + H(+) [RHEA:22740]
  D-fructose + ATP = D-fructose 6-phosphate + ADP + H(+) [RHEA:16125]
Member: hexokinase (EC 2.7.1.1); glucokinase (EC 2.7.1.2). Genes: RR48_07443 (A0A194RR22)
  D-glucose + ATP = D-glucose 6-phosphate + ADP + H(+) [RHEA:17825]
  a D-hexose + ATP = a D-hexose 6-phosphate + ADP + H(+) [RHEA:22740]
  D-fructose + ATP = D-fructose 6-phosphate + ADP + H(+) [RHEA:16125]
  D-mannose + ATP = D-mannose 6-phosphate + ADP + H(+) [RHEA:11028]
